One subsystem of 2653933.3 (emmamglass/ProbioticsAndWomensHealth), a genome-scale metabolic model of Citrobacter telavivensis: 5 reactions and 9 genes.
The model file names no subsystems; reactions are grouped by the subsystem or pathway that their identifiers have in BiGG, VMH, KEGG or MetaCyc, so a group may be only a fragment of its pathway.
Gene identifiers with a prefix, such as cama:F384_14495, appear to be sequence matches in KEGG and can belong to other species.

1. glutarate-semialdehyde:NAD+ oxidoreductase, EC 1.2.1.20
   5-Oxopentanoate + H2O + NAD <=> Glutarate + NADH + 2 H+  (cytosol)
   Genes: cama:F384_14495 or cama:F384_17790

2. Lysine Decarboxylase, EC 4.1.1.18
   L-Lysine + H+ => CO2 + Cadaverine  (cytosol)
   Genes: cama:F384_00965

3. Butanoyl-CoA:acetoacetate CoA-transferase, EC 2.8.3.9
   Butyryl-CoA + Acetoacetate <=> Butyrate + Acetoacetyl-CoA  (cytosol)
   Genes: cama:F384_18575 or cama:F384_18580 or cama:F384_11925 or cama:F384_11920

4. L-Pipecolate:NADP+ 2-oxidoreductase, EC 1.5.1.1, 1.5.1.21
   L-Pipecolate + NADP <=> delta1-Piperideine-2-carboxylate + NADPH + H+  (cytosol)
   Genes: cama:F384_16275

5. L-Lysine 2,3-aminomutase, EC 5.4.3.2
   L-Lysine <=> L-beta-Lysine  (cytosol)
   Genes: tgr:Tgr7_1231

Genes: cama:F384_14495, cama:F384_17790, cama:F384_00965, cama:F384_18575, cama:F384_18580, cama:F384_11925, cama:F384_11920, cama:F384_16275, tgr:Tgr7_1231

Subsystem: Lysine degradation